Agmatine biosynthesis in Erwinia piriflorinigrans CFBP 5888

Class: Amine and polyamine biosynthesis. Proteins placed by automatic annotation (unreviewed entries).

Sub-pathway: agmatine from L-arginine
Step 1 of 1: arginine decarboxylase (EC 4.1.1.19). Genes: speA (EPIR_0686, V5Z562)
  L-arginine + H(+) = agmatine + CO2 [RHEA:17641]
